Pathway: D-Amino acid metabolism - Flaviflexus ciconiae
KEGG pathway flh00470
Organism: Flaviflexus ciconiae (Prokaryotes > Bacteria > Actinomycetota > Flaviflexus)
The steps and any description are KEGG's general ones. This genome's genes are matched to them by orthology.
Class: Metabolism > Metabolism of other amino acids

## Reactions
L-Alanine <=> D-Alanine (R00401, EC 5.1.1.1). Catalysed by alanine racemase: alr (EJ997_01025).
D-Alanine => D-Alanyl-D-alanine. ATP + 2 D-Alanine <=> ADP + Orthophosphate + D-Alanyl-D-alanine (R01150, EC 6.3.2.4). Catalysed by D-alanine-D-alanine ligase: EJ997_05150, EJ997_09470.
D-Glutamine => D-Glutamate. D-Glutamine + H2O <=> D-Glutamate + Ammonia (R01579, EC 3.5.1.2). Catalysed by phosphoribosylformylglycinamidine synthase subunit PurQ / glutaminase: purQ (EJ997_08060).
D-Glutamate => UDP-N-acetylmuramoyl-L-alanyl-D-glutamate. ATP + UDP-N-acetylmuramoyl-L-alanine + D-Glutamate <=> ADP + Orthophosphate + UDP-N-acetylmuramoyl-L-alanyl-D-glutamate (R02783, EC 6.3.2.9). Catalysed by UDP-N-acetylmuramoylalanine--D-glutamate ligase: murD (EJ997_01590).
L-Glutamate <=> D-Glutamate (R00260, EC 5.1.1.3). Catalysed by glutamate racemase: EJ997_05390.
L-Ornithine <=> D-Ornithine (R00672, EC 5.1.1.12). Catalysed by ornithine racemase: EJ997_02505.
LL-2,6-Diaminoheptanedioate <=> meso-2,6-Diaminoheptanedioate (R02735, EC 5.1.1.7). Catalysed by diaminopimelate epimerase: EJ997_01475.
meso-2,6-Diaminoheptanedioate => L-Lysine. meso-2,6-Diaminoheptanedioate <=> L-Lysine + CO2 (R00451, EC 4.1.1.20). Catalysed by diaminopimelate decarboxylase: lysA (EJ997_07030).
